Glycerol degradation via glycerol kinase pathway in Pseudomonas floridensis

Class: Polyol metabolism. Proteins placed by automatic annotation (unreviewed entries).

Sub-pathway: sn-glycerol 3-phosphate from glycerol
Step 1 of 1: glycerol kinase (EC 2.7.1.30). Genes: glpK (BZK31_10860, A0A1X0N7I1)
  glycerol + ATP = sn-glycerol 3-phosphate + ADP + H(+) [RHEA:21644]
